MapMan bin: Phytohormone action > auxin > perception and signal transduction > transcriptional repressor (IAA/AUX)
Species: Lactuca sativa
Database: MapMan bin assignment (PLAZA 5.0)
Identifier: 11.2.2.2
Parent bin: Phytohormone action > auxin > perception and signal transduction

Genes assigned to this bin (27):
Lsat_1_v5_gn_7_44161, Lsat_1_v5_gn_7_41401, Lsat_1_v5_gn_1_35400, Lsat_1_v5_gn_8_62421, Lsat_1_v5_gn_9_10020, Lsat_1_v5_gn_5_186760, Lsat_1_v5_gn_8_95700, Lsat_1_v5_gn_4_157881, Lsat_1_v5_gn_3_62041, Lsat_1_v5_gn_5_67581, Lsat_1_v5_gn_4_98481, Lsat_1_v5_gn_3_84401, Lsat_1_v5_gn_4_104420, Lsat_1_v5_gn_4_101421, Lsat_1_v5_gn_9_11520, Lsat_1_v5_gn_8_91920, Lsat_1_v5_gn_4_104440, Lsat_1_v5_gn_5_85421, Lsat_1_v5_gn_3_125741, Lsat_1_v5_gn_5_66981, Lsat_1_v5_gn_5_134641, Lsat_1_v5_gn_1_75561, Lsat_1_v5_gn_9_10001, Lsat_1_v5_gn_1_34161, Lsat_1_v5_gn_5_129861,
Lsat_1_v5_gn_5_29420, Lsat_1_v5_gn_8_91000
